One subsystem of EMBL GEMs Desulfonatronum lacustre DSM 10312, a genome-scale metabolic model of Desulfonatronum lacustre DSM 10312: 6 reactions and 3 genes.
The model file names no subsystems; reactions are grouped by the subsystem or pathway that their identifiers have in BiGG, VMH, KEGG or MetaCyc, so a group may be only a fragment of its pathway.

1. Lysine oxygenase, EC 1.13.12.2
   L-Lysine + O2 → CO2 + H+ + H2O + 5-Aminopentanamide  (cytosol)

2. APENTAMAH, EC 3.5.1.30
   H2O + 5-Aminopentanamide → 5-Aminopentanoate + Ammonia  (cytosol)

3. 5-aminopentanoate:2-oxoglutarate aminotransferase, EC 2.6.1.48
   2-Oxoglutarate + 5-Aminopentanoate ⇌ L-Glutamate + 5-Oxopentanoate  (cytosol)

4. Glutarate-semialdehyde:NAD+ oxidoreductase, EC 1.2.1.20
   H2O + NAD+ + 5-Oxopentanoate → 2 H+ + NADH + Glutarate  (cytosol)
   Genes: WP_028571366.1 or WP_028572737.1

5. Glutaryl-CoA synthetase, EC 6.2.1.6
   ATP + CoA + Glutarate → ADP + Phosphate + Glutaryl-CoA  (cytosol)
   Genes: WP_028571527.1

6. Glutaryl-CoA dehydrogenase (citosol), EC 1.3.99.7
   FAD + H+ + Glutaryl-CoA → Crotonoyl-CoA + CO2 + FADH2  (cytosol)

Subsystem: Lysine metabolism